Regulon: PH01003044G0090 targets
Species: Phyllostachys heterocycla
Database: PlantRegMap
Method: promoter motif matches that lie in conserved elements or pass the FunTFBS conservation filter

Targets with a functional binding site (FunTFBS) (6):
PH01000244G0650, PH01000311G0640, PH01001051G0480, PH01001671G0160, PH01001795G0410, PH01006918G0020

Targets with a motif in a conserved element (21):
PH01000001G3620, PH01000013G1960, PH01000015G0190, PH01000023G1620, PH01000028G2160, PH01000032G1420, PH01000141G0190, PH01000153G0740, PH01000239G0570, PH01000379G0560, PH01000696G0320, PH01000943G0260, PH01001050G0370, PH01001209G0530, PH01001457G0160, PH01001837G0170, PH01002061G0210, PH01002308G0010, PH01002845G0020, PH01003178G0090, PH01004593G0060
